# Thoc1
Organism: Mus musculus (translated from human by orthology)
Evidence: text mining, prediction, high-throughput screens or automatic expansion of pathway diagrams; not curated as such by hand
Identifier: Q8R3N6
Protein name: THO complex subunit 1

Text-mined or predicted regulation:
1. Mapk14 (Mitogen-activated protein kinase 14) acts on Thoc1 [NetworKIN; PMID 17570479]
2. Nfe2l2 (Nuclear factor erythroid 2-related factor 2) induces transcription of Thoc1 [ExTRI; PMID 23688498]
3. Transcription factors without a cited paper, each regulates transcription of Thoc1: Ctcf, E2f1, E2f4, Egr1, Ets1, Fos, Foxa1, Hnf4a, Prdm14, Stat1 [PAZAR, DoRothEA confidence D]; Glyr1 [ReMap, DoRothEA confidence D]; Sp2 [ENCODE-proximal]
4. Phosphorylation at Ser560 by Mapk14 [KEA; PMID 17570479]